L-lysine biosynthesis via DAP pathway in Geothermobacter hydrogeniphilus

Class: Amino-acid biosynthesis. Proteins placed by automatic annotation (unreviewed entries).

Sub-pathway: (S)-tetrahydrodipicolinate from L-aspartate
Step 1 of 4: aspartate kinase (EC 2.7.2.4). Genes: B5V00_03040 (A0A1X0YD54)
  L-aspartate + ATP = 4-phospho-L-aspartate + ADP [RHEA:23776]
Step 2 of 4: aspartate-semialdehyde dehydrogenase (EC 1.2.1.11). Genes: asd (B5V00_08830, A0A1X0Y3Z1)
  L-aspartate 4-semialdehyde + phosphate + NADP(+) = 4-phospho-L-aspartate + NADPH + H(+) [RHEA:24284]
Step 3 of 4: 4-hydroxy-tetrahydrodipicolinate synthase (EC 4.3.3.7). Genes: dapA (B5V00_12825, A0A1X0XXT9)
  L-aspartate 4-semialdehyde + pyruvate = (2S,4S)-4-hydroxy-2,3,4,5-tetrahydrodipicolinate + H2O + H(+) [RHEA:34171]
Step 4 of 4: 4-hydroxy-tetrahydrodipicolinate reductase (EC 1.17.1.8). Genes: dapB (B5V00_12820, A0A1X0XXK7)
  (S)-2,3,4,5-tetrahydrodipicolinate + NADP(+) + H2O = (2S,4S)-4-hydroxy-2,3,4,5-tetrahydrodipicolinate + NADPH + H(+) [RHEA:35331]
  (S)-2,3,4,5-tetrahydrodipicolinate + NAD(+) + H2O = (2S,4S)-4-hydroxy-2,3,4,5-tetrahydrodipicolinate + NADH + H(+) [RHEA:35323]

Sub-pathway: LL-2,6-diaminopimelate from (S)-tetrahydrodipicolinate (aminotransferase route)
Step 1 of 1: LL-diaminopimelate aminotransferase (EC 2.6.1.83). Genes: B5V00_12815 (A0A1X0XXK8)
  (2S,6S)-2,6-diaminopimelate + 2-oxoglutarate = (S)-2,3,4,5-tetrahydrodipicolinate + L-glutamate + H2O + H(+) [RHEA:23988]

Sub-pathway: DL-2,6-diaminopimelate from LL-2,6-diaminopimelate
Step 1 of 1: diaminopimelate epimerase (EC 5.1.1.7). Genes: dapF (B5V00_05245, A0A1X0YAY9)
  (2S,6S)-2,6-diaminopimelate = meso-2,6-diaminopimelate [RHEA:15393]

Sub-pathway: L-lysine from DL-2,6-diaminopimelate
Step 1 of 1: diaminopimelate decarboxylase (EC 4.1.1.20). Genes: lysA (B5V00_08910, A0A1X0Y3M7)
  meso-2,6-diaminopimelate + H(+) = L-lysine + CO2 [RHEA:15101]
